CTP biosynthesis via de novo pathway in Streptomyces griseomycini

Class: Pyrimidine metabolism. Proteins placed by automatic annotation (unreviewed entries).

Sub-pathway: UDP from UMP (UMPK route)
Step 1 of 1: UMP kinase (EC 2.7.4.22). Genes: pyrH (FHS37_006383, A0A7W7PW36)
  UMP + ATP = UDP + ADP [RHEA:24400]

Sub-pathway: CTP from UDP
Step 2 of 2: CTP synthase (glutamine hydrolyzing) (EC 6.3.4.2). Genes: pyrG (FHS37_004948, A0A7W7PTB0)
  UTP + L-glutamine + ATP + H2O = CTP + L-glutamate + ADP + phosphate + 2 H(+) [RHEA:26426]
  L-glutamine + H2O = L-glutamate + NH4(+) [RHEA:15889]
  UTP + NH4(+) + ATP = CTP + ADP + phosphate + 2 H(+) [RHEA:16597]
